EMBL GEMs Shewanella sediminis HAW EB3: Glyoxylate Metabolism
Organism: Shewanella sediminis HAW EB3
4 reactions and 2 genes.
The model file names no subsystems; reactions are grouped by the subsystem or pathway that their identifiers have in BiGG, VMH, KEGG or MetaCyc, so a group may be only a fragment of its pathway.

1. Glyoxalate carboligase, EC 4.1.1.47
   2 Glyoxylate + H+ => 2-Hydroxy-3-oxopropanoate + CO2  (cytosol)

2. Glycerate kinase, EC 2.7.1.31
   ATP + (R)-Glycerate => 3-Phospho-D-glycerate + ADP + H+  (cytosol)
   Genes: WP_012143116.1

3. Glycolate dehydrogenase (NAD), EC 1.1.1.79
   Glyoxylate + H+ + NADH => Glycolate + NAD+  (cytosol)
   Genes: WP_012141130.1

4. Glycolate dehydrogenase (NADP), EC 1.1.1.79
   Glyoxylate + H+ + NADPH => Glycolate + NADP+  (cytosol)
   Genes: WP_012141130.1

Genes: WP_012143116.1, WP_012141130.1